Pyruvate oxidation in Cyclobacterium marinum DSM 745

Genome GCF_000222485.1 (Bacteroidota); 7 of 10 orthologous groups present.

- AcoB, Pyruvate/2-oxoglutarate/acetoin dehydrogenase complex, dehydrogenase (E1) component, beta subunit (COG0022; EC 1.2.4.1): CYCMA_RS02130 (WP_014018507.1, 326 aa), CYCMA_RS12615 (WP_014020585.1, 806 aa)
  N(6)-[(R)-lipoyl]-L-lysyl-[protein] + pyruvate + H(+) = N(6)-[(R)-S(8)-acetyldihydrolipoyl]-L-lysyl-[protein] + CO2
- AceF, Pyruvate/2-oxoglutarate dehydrogenase complex, dihydrolipoamide acyltransferase (E2) component (COG0508; EC 2.3.1.12): CYCMA_RS03470 (WP_014018774.1, 550 aa), CYCMA_RS12365 (WP_014020535.1, 520 aa), CYCMA_RS14970 (WP_014021044.1, 421 aa)
  N(6)-[(R)-dihydrolipoyl]-L-lysyl-[protein] + acetyl-CoA = N(6)-[(R)-S(8)-acetyldihydrolipoyl]-L-lysyl-[protein] + CoA
- PorA, Pyruvate:ferredoxin oxidoreductase or related 2-oxoacid:ferredoxin oxidoreductase, alpha subunit (COG0674; EC 1.2.7.1): CYCMA_RS00555 (WP_014018192.1, 621 aa), CYCMA_RS22480 (WP_014022524.1, 1192 aa)
  2 oxidized [2Fe-2S]-[ferredoxin] + pyruvate + CoA = 2 reduced [2Fe-2S]-[ferredoxin] + acetyl-CoA + CO2 + H(+)
- PorB, Pyruvate:ferredoxin oxidoreductase or related 2-oxoacid:ferredoxin oxidoreductase, beta subunit (COG1013; EC 1.2.7.1): CYCMA_RS00560 (WP_014018193.1, 350 aa), CYCMA_RS22480 (WP_014022524.1, 1192 aa)
  2 oxidized [2Fe-2S]-[ferredoxin] + pyruvate + CoA = 2 reduced [2Fe-2S]-[ferredoxin] + acetyl-CoA + CO2 + H(+)
- PorG, Pyruvate:ferredoxin oxidoreductase or related 2-oxoacid:ferredoxin oxidoreductase, gamma subunit (COG1014; EC 1.2.7.1): CYCMA_RS00555 (WP_014018192.1, 621 aa), CYCMA_RS22480 (WP_014022524.1, 1192 aa)
  2 oxidized [2Fe-2S]-[ferredoxin] + pyruvate + CoA = 2 reduced [2Fe-2S]-[ferredoxin] + acetyl-CoA + CO2 + H(+)
- AcoA, TPP-dependent pyruvate or acetoin dehydrogenase subunit alpha (COG1071; EC 1.2.4.1): CYCMA_RS11545 (WP_041935109.1, 340 aa), CYCMA_RS12615 (WP_014020585.1, 806 aa)
  N(6)-[(R)-lipoyl]-L-lysyl-[protein] + pyruvate + H(+) = N(6)-[(R)-S(8)-acetyldihydrolipoyl]-L-lysyl-[protein] + CO2
- PorD, Pyruvate:ferredoxin oxidoreductase or related 2-oxoacid:ferredoxin oxidoreductase, delta subunit (COG1144; EC 1.2.7.1): CYCMA_RS22485 (WP_262485340.1, 550 aa)
  2 oxidized [2Fe-2S]-[ferredoxin] + pyruvate + CoA = 2 reduced [2Fe-2S]-[ferredoxin] + acetyl-CoA + CO2 + H(+)
Not found in this genome: PflD (COG1882), AceE (COG2609), PDC1 (COG3961)
